Organism: Litorilituus sediminis. Proteins placed by automatic annotation (unreviewed entries).

Sub-pathway: isocitrate from oxaloacetate
Step 1 of 2: citrate synthase (unknown stereospecificity) (EC 2.3.3.16); citrate (Si)-synthase (EC 2.3.3.1). Genes: EMK97_03950 (A0A4P6P148)
  oxaloacetate + acetyl-CoA + H2O = citrate + CoA + H(+) [RHEA:16845]
Step 1 of 2: citrate synthase (unknown stereospecificity) (EC 2.3.3.16); citrate (Si)-synthase (EC 2.3.3.1); 2-methylcitrate synthase (EC 2.3.3.5). Genes: EMK97_02590 (A0A4P6P271)
  oxaloacetate + acetyl-CoA + H2O = citrate + CoA + H(+) [RHEA:16845]
  propanoyl-CoA + oxaloacetate + H2O = (2S,3S)-2-methylcitrate + CoA + H(+) [RHEA:23780]
Step 2 of 2: aconitate hydratase (EC 4.2.1.3); 2-methylisocitrate dehydratase (EC 4.2.1.99). Genes: acnB (EMK97_10140, A0A4P6P3Q8)
  citrate = D-threo-isocitrate [RHEA:10336]
  (2S,3R)-3-hydroxybutane-1,2,3-tricarboxylate = 2-methyl-cis-aconitate + H2O [RHEA:17941]

Sub-pathway: succinate from succinyl-CoA (ligase route)
Step 1 of 1: succinate--CoA ligase (ADP-forming) (EC 6.2.1.5); succinate--CoA ligase (GDP-forming) (EC 6.2.1.4). Genes: sucD (EMK97_03910, A0A4P6P2N8), sucC (EMK97_03915, A0A4P6P4D5)
  succinate + ATP + CoA = succinyl-CoA + ADP + phosphate [RHEA:17661]
  GTP + succinate + CoA = succinyl-CoA + GDP + phosphate [RHEA:22120]

Sub-pathway: fumarate from succinate (eukaryal route)
Step 1 of 1: succinate dehydrogenase (EC 1.3.5.1). Genes: EMK97_03935 (A0A4P6P1L1)
  a quinone + succinate = fumarate + a quinol [RHEA:40523]

Sub-pathway: (S)-malate from fumarate
Step 1 of 1: fumarate hydratase (EC 4.2.1.2). Genes: fumC (EMK97_04065, A0A4P6P4F9)
  (S)-malate = fumarate + H2O [RHEA:12460]

Not placed at a step:
Other members. Genes: sdhD (EMK97_03940, A0A4P6P1R3)

Pathway: tricarboxylic acid cycle (carbohydrate metabolism) in Litorilituus sediminis.
